L-cysteine biosynthesis in Dielma fastidiosa

Class: Amino-acid biosynthesis. Proteins placed by automatic annotation (unreviewed entries).

Sub-pathway: L-cysteine from L-serine
Step 1 of 2: serine O-acetyltransferase (EC 2.3.1.30). Genes: DES51_103227 (A0A318KS24)
  L-serine + acetyl-CoA = O-acetyl-L-serine + CoA [RHEA:24560]
